Entner-Doudoroff pathway in Eubacterium eligens ATCC 27750

Genome GCF_000146185.1 (Clostridia); 1 of 1 orthologous groups present.

- Eda, 2-keto-3-deoxy-6-phosphogluconate aldolase (COG0800; EC 4.1.2.14): EUBELI_RS06080 (WP_022097684.1, 212 aa)
  2-dehydro-3-deoxy-6-phospho-D-gluconate = D-glyceraldehyde 3-phosphate + pyruvate
